AGORA2 Streptococcus salivarius ERR2221359: Glutathione metabolism
Organism: Streptococcus salivarius ERR2221359
4 reactions and 6 genes.

1. Alanyl Aminopeptidase (Cys-Gly), EC 3.4.11.1, 3.4.11.2, 3.4.11.23, 3.4.13.-, 3.4.13.18
   L-cysteinylglycine + H2O → L-cysteine + Glycine  (cytosol)
   Genes: ERR2221359.contigs.RAST.CDS.700 or ERR2221359.contigs.RAST.CDS.170 or ERR2221359.contigs.RAST.CDS.1827
   Rhea 28786; KEGG R00899; MetaNetX MNXR95828

2. Gamma-Glutamylcysteine Synthetase, EC 6.3.2.2
   ATP + L-cysteine + L-glutamate → ADP + gamma-L-Glutamyl-L-cysteine + H+ + phosphate  (cytosol)
   Genes: ERR2221359.contigs.RAST.CDS.1836
   Rhea 13288; KEGG R00894; MetaNetX MNXR100074

3. Glutathione Synthetase, EC 6.3.2.3
   ATP + gamma-L-Glutamyl-L-cysteine + Glycine → ADP + Reduced glutathione + H+ + phosphate  (cytosol)
   Genes: ERR2221359.contigs.RAST.CDS.1836
   Rhea 13560; KEGG R00497; MetaNetX MNXR100450

4. glutathione disulfide reductase, EC 1.8.1.7
   2 Reduced glutathione + NADP+ ⇌ Oxidized glutathione + H+ + NADPH  (cytosol)
   Genes: ERR2221359.contigs.RAST.CDS.601 or ERR2221359.contigs.RAST.CDS.602
   MetaNetX MNXR2826

Genes: ERR2221359.contigs.RAST.CDS.700, ERR2221359.contigs.RAST.CDS.170, ERR2221359.contigs.RAST.CDS.1827, ERR2221359.contigs.RAST.CDS.1836, ERR2221359.contigs.RAST.CDS.601, ERR2221359.contigs.RAST.CDS.602